Biotin biosynthesis in Rouxiella aceris

Class: Cofactor biosynthesis. Proteins placed by automatic annotation (unreviewed entries).

Sub-pathway: 7,8-diaminononanoate from 8-amino-7-oxononanoate (SAM route)
Step 1 of 1: adenosylmethionine--8-amino-7-oxononanoate transaminase (EC 2.6.1.62). Genes: bioA (GW590_05745, A0A848ME14)
  (8S)-8-amino-7-oxononanoate + S-adenosyl-L-methionine = S-adenosyl-4-methylsulfanyl-2-oxobutanoate + (7R,8S)-7,8-diammoniononanoate [RHEA:16861]

Sub-pathway: biotin from 7,8-diaminononanoate
Step 1 of 2: dethiobiotin synthase (EC 6.3.3.3). Genes: bioD (GW590_05765, A0A848MGU1), bioD (GW590_23250, A0A848MRR7)
  (7R,8S)-7,8-diammoniononanoate + CO2 + ATP = (4R,5S)-dethiobiotin + ADP + phosphate + 3 H(+) [RHEA:15805]
Step 2 of 2: biotin synthase (EC 2.8.1.6). Genes: bioB (GW590_05750, A0A848MDM6)
  (4R,5S)-dethiobiotin + (sulfur carrier)-SH + 2 reduced [2Fe-2S]-[ferredoxin] + 2 S-adenosyl-L-methionine = (sulfur carrier)-H + biotin + 2 5'-deoxyadenosine + 2 L-methionine + 2 oxidized [2Fe-2S]-[ferredoxin] [RHEA:22060]

Not placed at a step:
Member: malonyl-[acyl-carrier protein] O-methyltransferase (EC 2.1.1.197). Genes: bioC (GW590_05760, A0A848MGY6)
  malonyl-[ACP] + S-adenosyl-L-methionine = malonyl-[ACP] methyl ester + S-adenosyl-L-homocysteine [RHEA:17105]
Member: 8-amino-7-oxononanoate synthase (EC 2.3.1.47). Genes: bioF (GW590_05755, A0A848MGS3)
  6-carboxyhexanoyl-[ACP] + L-alanine + H(+) = (8S)-8-amino-7-oxononanoate + holo-[ACP] + CO2 [RHEA:42288]
Member: pimeloyl-[acyl-carrier protein] methyl ester esterase (EC 3.1.1.85). Genes: bioH (GW590_16335, A0A848MMX1)
  6-carboxyhexanoyl-[ACP] methyl ester + H2O = 6-carboxyhexanoyl-[ACP] + methanol + H(+) [RHEA:42700]
